CDP-diacylglycerol biosynthesis in Rubricoccus marinus

Class: Phospholipid metabolism. Proteins placed by automatic annotation (unreviewed entries).

Sub-pathway: CDP-diacylglycerol from sn-glycerol 3-phosphate
Step 3 of 3: phosphatidate cytidylyltransferase (EC 2.7.7.41). Genes: BSZ36_10010 (A0A259TZS7)
  a 1,2-diacyl-sn-glycero-3-phosphate + CTP + H(+) = a CDP-1,2-diacyl-sn-glycerol + diphosphate [RHEA:16229]
